Pathway: Glycosaminoglycan biosynthesis - chondroitin sulfate / dermatan sulfate - Ovis canadensis (bighorn sheep)
KEGG pathway ocan00532
Organism: Ovis canadensis (bighorn sheep) (Eukaryotes > Animals > Mammals > Artiodactyla)
Projected from a reference pathway through KEGG orthologs, so not all of it need apply to this organism.
Only part of this genome's gene assignments is listed here.
Class: Metabolism > Glycan biosynthesis and metabolism

Glycosaminoglycans (GAGs) are linear polysaccharide chains consisting of repeating disaccharide units and form proteglycans by covalently attaching to their core proteins. Chondroitin sulfate (CS) is a glycosaminoglycan with the disaccharide unit of beta-D-galactosamine (GalNAc) and beta-D-glucuronic acid (GlcA), and often modified with ester-linked sulfate at certain positions. Dermatan sulfate (DS) is a modified form of CS, in which a portion of D-glucuronate residues is epimerized to L-iduronates (IdoA). CS and DS are linked to serine residues in core proteins via a linkage tetrasaccharide formed by the transfer of xylose and three more residues. The assembly process of CS is initiated by transferring GalNAc residue to the linkage tetrasaccharide. The polymerization is catalyzed by bifunctional enzymes (chondroitin synthases) possessing both beta 1,3 glucuronosyltransferase and beta 1,4 N-acetylgalactosaminyltransferase activities. Chondroitin polymerization also requires the action of the chondroitin polymerizing factor. There are various O-sulfation patterns in CS and DS, where 4-O sulfation and 6-O sulfation of GalNAc and 2-O-sulfation of the uronic acids (GlcA / IdoA) are mainly found.

## Glycosaminoglycan biosynthesis, chondroitin sulfate backbone (module M00058, complete in this genome)
Step 1: (Gal)2 (GlcA)1 (Xyl)1 (Ser)1 => (Gal)2 (GalNAc)1 (GlcA)1 (Xyl)1 (Ser)1. UDP-N-acetyl-D-galactosamine + G00157 <=> UDP + G00158 (R05929, EC 2.4.1.174). Catalysed by chondroitin sulfate N-acetylgalactosaminyltransferase 1/2: CSGALNACT2 (138430020), CSGALNACT1 (138430762).
Step 2: (Gal)2 (GalNAc)1 (GlcA)1 (Xyl)1 (Ser)1 => (Gal)2 (GalNAc)1 (GlcA)2 (Xyl)1 (Ser)1. UDP-D-glucuronate + G00158 <=> UDP + G00159 (R05931, EC 2.4.1.226). Catalysed by chondroitin polymerizing factor: CHPF (138432910).
Step 3: (Gal)2 (GalNAc)1 (GlcA)2 (Xyl)1 (Ser)1 => (Gal)2 (GalNAc)2 (GlcA)2 (Xyl)1 (Ser)1. UDP-N-acetyl-D-galactosamine + G00159 <=> UDP + G00160 (R05932, EC 2.4.1.175). Catalysed by chondroitin polymerizing factor: CHPF.

## Glycosaminoglycan biosynthesis, linkage tetrasaccharide (module M00057, partly present)
Step 1: [Protein]-L-serine => (Xyl)1 (Ser)1. UDP-D-xylose + [Protein]-L-serine <=> UDP + G00154 (R05925, EC 2.4.2.26). Catalysed by protein xylosyltransferase: XYLT2 (138415058), XYLT1 (138429080).
Step 2: (Xyl)1 (Ser)1 => (Gal)1 (Xyl)1 (Ser)1. UDP-D-galactose + G00154 <=> UDP + G00155 (R05926, EC 2.4.1.133). Catalysed by xylosylprotein 4-beta-galactosyltransferase: B4GALT7 (138441189).
Step 3: (Gal)1 (Xyl)1 (Ser)1 => (Gal)2 (Xyl)1 (Ser)1. Reaction R05927.
Step 4: (Gal)2 (Xyl)1 (Ser)1 => (Gal)2 (GlcA)1 (Xyl)1 (Ser)1. Reaction R05928.

## Further reactions
* Chondroitin <=> Dermatan (R04104, EC 5.1.3.19). Catalysed by chondroitin-glucuronate 5-epimerase: DSEL (138428520), DSE (138445273).

## Other genes on the map
* CHST11 (138437614): chondroitin 4-sulfotransferase 11 [K01017; EC 2.8.2.5]
* CHST3 (138430343): chondroitin 6-sulfotransferase 3 [K01020; EC 2.8.2.17]
* CHST12 (138428772): chondroitin 4-sulfotransferase 12 [K04742; EC 2.8.2.5]
* CHST7 (138930294): chondroitin 6-sulfotransferase 7 [K04743; EC 2.8.2.17]
* CHST13 (138424705): chondroitin 4-sulfotransferase 13 [K07779; EC 2.8.2.5]
* CHST14 (138444365): dermatan 4-sulfotransferase 1 [K08105; EC 2.8.2.35]

## Modules complete in this genome
* Glycosaminoglycan biosynthesis, chondroitin sulfate backbone (M00058)
